Organism: Bifidobacterium ruminantium. Proteins placed by automatic annotation (unreviewed entries).

Sub-pathway: (S)-tetrahydrodipicolinate from L-aspartate
Step 1 of 4: aspartate kinase (EC 2.7.2.4). Genes: BRUM_0537 (A0A087CVV1)
  L-aspartate + ATP = 4-phospho-L-aspartate + ADP [RHEA:23776]
Step 3 of 4: 4-hydroxy-tetrahydrodipicolinate synthase (EC 4.3.3.7). Genes: dapA (BRUM_0065, A0A087D5L9)
  L-aspartate 4-semialdehyde + pyruvate = (2S,4S)-4-hydroxy-2,3,4,5-tetrahydrodipicolinate + H2O + H(+) [RHEA:34171]
Step 4 of 4: 4-hydroxy-tetrahydrodipicolinate reductase (EC 1.17.1.8). Genes: dapB (BRUM_0054, A0A087D5K8)
  (S)-2,3,4,5-tetrahydrodipicolinate + NAD(+) + H2O = (2S,4S)-4-hydroxy-2,3,4,5-tetrahydrodipicolinate + NADH + H(+) [RHEA:35323]
  (S)-2,3,4,5-tetrahydrodipicolinate + NADP(+) + H2O = (2S,4S)-4-hydroxy-2,3,4,5-tetrahydrodipicolinate + NADPH + H(+) [RHEA:35331]

Sub-pathway: LL-2,6-diaminopimelate from (S)-tetrahydrodipicolinate (succinylase route)
Step 1 of 3: 2,3,4,5-tetrahydropyridine-2,6-dicarboxylate N-succinyltransferase (EC 2.3.1.117). Genes: dapD (BRUM_1346, A0A087D213)
  (S)-2,3,4,5-tetrahydrodipicolinate + succinyl-CoA + H2O = (S)-2-succinylamino-6-oxoheptanedioate + CoA [RHEA:17325]

Sub-pathway: DL-2,6-diaminopimelate from LL-2,6-diaminopimelate
Step 1 of 1: diaminopimelate epimerase (EC 5.1.1.7). Genes: dapF (BRUM_1839, A0A087D0C3)
  (2S,6S)-2,6-diaminopimelate = meso-2,6-diaminopimelate [RHEA:15393]

Sub-pathway: L-lysine from DL-2,6-diaminopimelate
Step 1 of 1: diaminopimelate decarboxylase (EC 4.1.1.20). Genes: lysA (BRUM_1403, A0A087CRR6)
  meso-2,6-diaminopimelate + H(+) = L-lysine + CO2 [RHEA:15101]

Pathway: L-lysine biosynthesis via DAP pathway (amino-acid biosynthesis) in Bifidobacterium ruminantium.
